# Oocyte meiosis - Cygnus atratus (black swan)
KEGG pathway cata04114
Organism: Cygnus atratus (black swan) (Eukaryotes > Animals > Birds > Anseriformes)
Genes are placed on KEGG's reference pathway by orthology. The organism may not use every step.
Class: Cellular Processes > Cell growth and death

Interactions and regulation (reference wiring, genes placed by orthology):
* Key: -> activation, -| inhibition, => induced expression, =| repressed expression, --- binding, -+- dissociation, ..> indirect effect, -/- lost interaction, ... state change.
* INS -> IGF1R
* IGF1 -> IGF1R
* Progesterone is linked to PGR, AR and AURKA (relation type not given)
* AURKA -> CPEB3 group (CPEB3, CPEB2, CPEB4, CPEB1) (phosphorylation)
* PLK1 -> CPEB3 group (phosphorylation)
* MOS -> MAP2K1 (phosphorylation)
* MAP2K1 -> MAPK1 (phosphorylation)
* MAPK1 -> RPS6KA2 group (RPS6KA2, RPS6KA6, RPS6KA3, RPS6KA1) (phosphorylation)
* RPS6KA2 group -> BUB1 (phosphorylation)
* BUB1 -> MAD2L1/MAD1L1/MAD2L2
* BUB1 ..> SGO1
* MAD2L1/MAD1L1/MAD2L2 -| ANAPC1 group (ANAPC1, ANAPC2, CDC27, ANAPC4, ANAPC5, CDC16, ANAPC7, CDC23, ANAPC10, CDC26, ANAPC13, ANAPC16) (phosphorylation)
* SGO1 --- the complex of PPP2R5E group (PPP2R5E, PPP2R5C, PPP2R5A, PPP2R5D) + PPP2CA/PPP2CB
* CALM1 group (CALM1, CALM2, CALML4, 118258059 [CALM], 118261160 [CALM]) -> PPP3CA group (PPP3CA, PPP3CB, PPP3CC, PPP3R1); CAMK2G/CAMK2D/CAMK2A
* PPP3CA group -> the complex of ANAPC1 group + CDC20 (dephosphorylation)
* the complex of ANAPC1 group + CDC20 -| PTTG1; CCNB1 (ubiquitination)
* PTTG1 -| ESPL1
* CAMK2G/CAMK2D/CAMK2A -| FBXO43 (phosphorylation)
* FBXO43 -| CDC20
* the complex of RBX1/CUL1/SKP1 + BTRC/FBXW11 -| FBXO5
* FBXO5 -| CDC20
* the complex of RBX1/CUL1/SKP1 + BTRC/FBXW11 -| FBXO43
* the complex of CCNE1/CCNE2 + CDK2 -| ANAPC1 group (phosphorylation)
* PPP2CA/PPP2CB -> FBXO43 (dephosphorylation)
* PLK1 -| FBXO43 (phosphorylation)
* the complex of RBX1/CUL1/SKP1 + BTRC/FBXW11 -| FBXO43
* the complex of ANAPC1 group + CDC20 -| CCNB2 (ubiquitination)
* the complex of CDK1 + CCNB2 -> SLK; CPEB3 group (phosphorylation)
* SLK -> PLK1 (phosphorylation)
* the complex of ANAPC1 group + CDC20 -| CCNB2; PTTG1 (ubiquitination)
* the complex of CCNB1 + CDK1 -| FBXO43 (phosphorylation)

Genes:
* CDK1 (118245775): cyclin-dependent kinase 1 [K02087; EC 2.7.11.22, 2.7.11.23]
* BUB1 (118257429): mitotic checkpoint serine/threonine-protein kinase BUB1 [K02178; EC 2.7.11.1]
* CALM1 (118244234): calmodulin-1 [K02183]
* CALM2 (118256005): calmodulin-2 isoform X1 [K02183]
* 118258059: calmodulin, striated muscle [K02183]
* CALML4 (118259682): calmodulin-like protein 4 [K02183]
* 118261160: calmodulin-like [K02183]
* CDK2 (118261013): cyclin-dependent kinase 2 isoform X1 [K02206; EC 2.7.11.22]
* ESPL1 (118261562): LOW QUALITY PROTEIN: separin [K02365; EC 3.4.22.49]
* MAD2L1 (118250365): mitotic spindle assembly checkpoint protein MAD2A [K02537]
* CPEB3 (118245428): cytoplasmic polyadenylation element-binding protein [K02602]
* CPEB2 (118248349): cytoplasmic polyadenylation element-binding protein [K02602]
* CPEB4 (118254482): cytoplasmic polyadenylation element-binding protein [K02602]
* CPEB1 (118258153): cytoplasmic polyadenylation element-binding protein [K02602]
* SKP1 (118254958): S-phase kinase-associated protein 1 [K03094]
* CUL1 (118250932): cullin-1 [K03347]
* ANAPC1 (118257425): anaphase-promoting complex subunit 1 isoform X1 [K03348]
* ANAPC2 (118257054): anaphase-promoting complex subunit 2 [K03349]
* CDC27 (118258891): cell division cycle protein 27 homolog isoform X2 [K03350]
* ANAPC4 (118248432): anaphase-promoting complex subunit 4 isoform X2 [K03351]
* ANAPC5 (118257238): anaphase-promoting complex subunit 5 isoform X1 [K03352]
* CDC16 (118257483): cell division cycle protein 16 homolog isoform X1 [K03353]
* ANAPC7 (118257250): anaphase-promoting complex subunit 7 isoform X1 [K03354]
* CDC23 (118254858): cell division cycle protein 23 homolog [K03355]
* ANAPC10 (118249462): anaphase-promoting complex subunit 10 isoform X1 [K03357]
* CDC26 (118257092): anaphase-promoting complex subunit CDC26 [K03359]
* BTRC (118248650): F-box/WD repeat-containing protein 1A isoform X1 [K03362]
* FBXW11 (118256132): F-box/WD repeat-containing protein 11 isoform X1 [K03362]
* CDC20 (118243711): cell division cycle protein 20 homolog [K03363]
* RBX1 (118250500): E3 ubiquitin-protein ligase RBX1 [K03868; EC 2.3.2.32]
* PRKACB (118243752): cAMP-dependent protein kinase catalytic subunit beta isoform X2 [K04345; EC 2.7.11.11]
* PPP3CA (118245074): protein phosphatase 3 catalytic subunit alpha [K04348; EC 3.1.3.16]
* PPP3CB (118247564): serine/threonine-protein phosphatase 2B catalytic subunit beta isoform isoform X1 [K04348; EC 3.1.3.16]
* PPP3CC (118256073): serine/threonine-protein phosphatase 2B catalytic subunit gamma isoform isoform X1 [K04348; EC 3.1.3.16]
* MOS (118251269): proto-oncogene serine/threonine-protein kinase mos [K04367; EC 2.7.11.1]
* MAP2K1 (118252022): dual specificity mitogen-activated protein kinase kinase 1 [K04368; EC 2.7.12.2]
* MAPK1 (118252877): mitogen-activated protein kinase 1 [K04371; EC 2.7.11.24]
* RPS6KA2 (118244201): ribosomal protein S6 kinase alpha-2 isoform X1 [K04373; EC 2.7.11.1]
* RPS6KA6 (118245516): ribosomal protein S6 kinase alpha-6 isoform X1 [K04373; EC 2.7.11.1]
* RPS6KA3 (118245696): ribosomal protein S6 kinase alpha-3 isoform X1 [K04373; EC 2.7.11.1]
* RPS6KA1 (118255812): ribosomal protein S6 kinase alpha-1 isoform X2 [K04373; EC 2.7.11.1]
* PPP2CA (118254959): serine/threonine-protein phosphatase 2A catalytic subunit alpha isoform [K04382; EC 3.1.3.16]
* PPP2CB (118259190): serine/threonine-protein phosphatase 2A catalytic subunit beta isoform isoform X1 [K04382; EC 3.1.3.16]
* MAPK11 (118254235): mitogen-activated protein kinase 11 isoform X1 [K04441; EC 2.7.11.24]
* MAPK12 (118254236): mitogen-activated protein kinase 12 isoform X1 [K04441; EC 2.7.11.24]
* MAPK13 (118255378): mitogen-activated protein kinase 13 [K04441; EC 2.7.11.24]
* MAPK14 (118255379): mitogen-activated protein kinase 14 isoform X1 [K04441; EC 2.7.11.24]
* CAMK2G (118247368): calcium/calmodulin-dependent protein kinase type II subunit gamma isoform X1 [K04515; EC 2.7.11.17]
* CAMK2D (118247750): calcium/calmodulin-dependent protein kinase type II subunit delta isoform X2 [K04515; EC 2.7.11.17]
* CAMK2A (118260559): calcium/calmodulin-dependent protein kinase type II subunit alpha isoform X1 [K04515; EC 2.7.11.17]
* INS (118244761): insulin [K04526]
* ITPR1 (118248096): inositol 1,4,5-trisphosphate receptor type 1 isoform X1 [K04958]
* ITPR2 (118245143): inositol 1,4,5-triphosphate receptor type 2 [K04959]
* ITPR3 (118259507): inositol 1,4,5-trisphosphate receptor type 3 [K04960]
* IGF1R (118251997): insulin-like growth factor 1 receptor isoform X1 [K05087; EC 2.7.10.1]
* IGF1 (118256041): insulin-like growth factor I isoform X1 [K05459]
* PLCZ1 (118250114): 1-phosphatidylinositol 4,5-bisphosphate phosphodiesterase zeta-1 [K05861; EC 3.1.4.11]
* CCNB1 (118251456): G2/mitotic-specific cyclin-B1 isoform X1 [K05868]
* PPP3R1 (118251164): calcineurin subunit B type 1 isoform X1 [K06268]
* PPP1CA (118244447): serine/threonine-protein phosphatase PP1-alpha catalytic subunit [K06269; EC 3.1.3.16]
* PPP1CB (118256031): serine/threonine-protein phosphatase PP1-beta catalytic subunit [K06269; EC 3.1.3.16]
* PPP1CC (118257540): serine/threonine-protein phosphatase PP1-gamma catalytic subunit [K06269; EC 3.1.3.16]
* CCNE1 (118246303): G1/S-specific cyclin-E1 [K06626]
* CCNE2 (118247930): G1/S-specific cyclin-E2 isoform X1 [K06626]
* YWHAE (118254053): 14-3-3 protein epsilon [K06630]
* PLK1 (118256462): serine/threonine-protein kinase PLK1 [K06631; EC 2.7.11.21]
* PTTG1 (118256730): securin [K06635]
* SMC1B (118250061): LOW QUALITY PROTEIN: structural maintenance of chromosomes protein 1B [K06636]
* SMC3 (118248540): structural maintenance of chromosomes protein 3 [K06669]
* MAD1L1 (118249369): mitotic spindle assembly checkpoint protein MAD1 [K06679]
* ADCY1 (118249703): adenylate cyclase type 1 [K08041; EC 4.6.1.1]
* ADCY2 (118251040): adenylate cyclase type 2 isoform X1 [K08042; EC 4.6.1.1]
* ADCY3 (118256582): adenylate cyclase type 3 isoform X1 [K08043; EC 4.6.1.1]
* ADCY5 (118243131): adenylate cyclase type 5 [K08045; EC 4.6.1.1]
* ADCY6 (118261359): LOW QUALITY PROTEIN: adenylate cyclase type 6 [K08046; EC 4.6.1.1]
* ADCY7 (118246350): adenylate cyclase type 7 isoform X1 [K08047; EC 4.6.1.1]
* ADCY8 (118252699): adenylate cyclase type 8 [K08048; EC 4.6.1.1]
* ADCY9 (118249301): adenylate cyclase type 9 isoform X1 [K08049; EC 4.6.1.1]
* PGR (118245900): progesterone receptor [K08556]
* AR (118245539): androgen receptor [K08557]
* SPDYA (118256558): speedy [K08694]
* SPDYC (118261401): speedy [K08694]
* SLK (118248713): STE20-like serine/threonine-protein kinase isoform X1 [K08836; EC 2.7.11.1]
* FBXO5 (118244101): F-box only protein 5 isoform X2 [K10292]
* FBXO43 (118247830): F-box only protein 43 [K10318]
* AURKA (118248998): aurora kinase A [K11481; EC 2.7.11.1]
* SGO1 (118252788): shugoshin 1 [K11580]
* PPP2R5E (118250210): serine/threonine-protein phosphatase 2A 56 kDa regulatory subunit epsilon isoform isoform X1 [K11584]
* PPP2R5C (118250269): serine/threonine-protein phosphatase 2A 56 kDa regulatory subunit gamma isoform isoform X1 [K11584]
* PPP2R5A (118252771): serine/threonine-protein phosphatase 2A 56 kDa regulatory subunit alpha isoform [K11584]
* PPP2R5D (118252915): serine/threonine-protein phosphatase 2A 56 kDa regulatory subunit delta isoform [K11584]
* ANAPC13 (118247079): anaphase-promoting complex subunit 13 [K12456]
* MAD2L2 (118253383): mitotic spindle assembly checkpoint protein MAD2B [K13728]
* YWHAQ (118246148): 14-3-3 protein theta [K16197]
* YWHAZ (118247943): 14-3-3 protein zeta/delta [K16197]
* YWHAB (118249010): 14-3-3 protein beta/alpha [K16197]
* YWHAH (118252925): 14-3-3 protein eta [K16198]
* YWHAG (118254163): 14-3-3 protein gamma [K16198]
* CCNB2 (118251724): G2/mitotic-specific cyclin-B2 [K21770]
* ANAPC16 (118243504): anaphase-promoting complex subunit 16 isoform X1 [K25229]
